Terpenoid backbone biosynthesis in Caldicellulosiruptor kristjanssonii (strain ATCC 700853 / DSM 12137 / I77R1B)
Subsystem of Path2Models BMID000000140895, a genome-scale metabolic model of Caldicellulosiruptor kristjanssonii (strain ATCC 700853 / DSM 12137 / I77R1B). It holds 16 reactions and 18 genes.
The model assigns no subsystems; reactions are grouped by the KEGG pathway of their KEGG reaction, so a group may be only a fragment of its pathway. Arrows are two-way because the pipeline did not curate directions.

- H(+) + pyruvate + D-glyceraldehyde 3-phosphate <-> CO(2) + 1-deoxy-D-xylulose 5-phosphate(2-) in the intracellular. 1-Deoxy-D-xylulose-5-phosphate pyruvate-lyase (carboxylating) (EC 2.2.1.7), encoded by Calkr_1273 or MetaCyc_GI3P_1298_MONOMER.
- H(+) + NADPH + 1-deoxy-D-xylulose 5-phosphate(2-) <-> 2-C-methyl-D-erythritol 4-phosphate(2-) + NADP(+) in the intracellular. 1-Deoxy-D-xylulose-5-phosphate isomeroreductase (EC 1.1.1.267), encoded by Calkr_0862 or MetaCyc_GI3P_885_MONOMER.
- H(+) + diphosphate(3-) + 4-CDP-2-C-methyl-D-erythritol(2-) <-> H(+) + 2-C-methyl-D-erythritol 4-phosphate(2-) + CTP(3-) in the intracellular. CTP: 2-C-Methyl-D-erythritol 4-phosphate cytidylyltransferase (EC 2.7.7.60), encoded by Calkr_1552 or MetaCyc_GI3P_1583_MONOMER.
- Dimethylallyl diphosphate + H2O + NADP(+) <-> H(+) + NADPH + 1-hydroxy-2-methyl-2-(E)-butenyl 4-diphosphate in the intracellular. dimethyallyl diphosphate:NADP+ oxidoreductase (EC 1.17.1.2), encoded by Calkr_1314 or MetaCyc_GI3P_1339_MONOMER.
- H(+) + 2-C-methyl-D-erythritol 2,4-cyclic diphosphate(2-) + 2 reduced ferredoxin <-> 2 oxidized ferredoxin + H2O + 1-hydroxy-2-methyl-2-(E)-butenyl 4-diphosphate in the intracellular. (E)-4-hydroxy-3-methylbut-2-en-1-yl-diphosphate:oxidized ferredoxin oxidoreductase (hydrating) (EC 1.17.7.1), encoded by Calkr_0864 or MetaCyc_GI3P_887_MONOMER.
- Dimethylallyl diphosphate + H2O + NAD(+) <-> H(+) + NADH(2-) + 1-hydroxy-2-methyl-2-(E)-butenyl 4-diphosphate in the intracellular. R08210 (EC 1.17.1.2), encoded by Calkr_1314.
- H2O + NADP(+) + Isopentenyl diphosphate <-> H(+) + NADPH + 1-hydroxy-2-methyl-2-(E)-butenyl 4-diphosphate in the intracellular. isopentenyl-diphosphate:NAD(P)+ oxidoreductase (EC 1.17.1.2), encoded by Calkr_1314 or MetaCyc_GI3P_1339_MONOMER.
- H2O + NAD(+) + Isopentenyl diphosphate <-> H(+) + NADH(2-) + 1-hydroxy-2-methyl-2-(E)-butenyl 4-diphosphate in the intracellular. isopentenyl-diphosphate:NAD+ oxidoreductase (EC 1.17.1.2), encoded by Calkr_1314.
- H(+) + 4-CDP-2-C-methyl-D-erythritol 2-phosphate + ADP <-> 4-CDP-2-C-methyl-D-erythritol(2-) + ATP in the intracellular. ATP:4-(Cytidine 5'-diphospho)-2-C-methyl-D-erythritol 2-phosphotransferase (EC 2.7.1.148), encoded by Calkr_1568 or MetaCyc_GI3P_1601_MONOMER.
- 4-CDP-2-C-methyl-D-erythritol 2-phosphate <-> 2-C-methyl-D-erythritol 2,4-cyclic diphosphate(2-) + CMP in the intracellular. 2-Phospho-4-(cytidine 5'-diphospho)-2-C-methyl-D-erythritol CMP-lyase (cyclizing) (EC 4.6.1.12), encoded by Calkr_1120 or MetaCyc_GI3P_1145_MONOMER.
- H2O + S-Farnesyl protein <-> a peptide + Protein C-terminal S-farnesyl-L-cysteine in the intracellular. CAAX protease (EC 3.4.22.-, 3.4.24.84), encoded by Calkr_1624.
- Dimethylallyl diphosphate <-> Isopentenyl diphosphate in the intracellular. Isopentenyl-diphosphate delta3-delta2-isomerase (EC 5.3.3.2), no gene assigned.
- Dimethylallyl diphosphate + Isopentenyl diphosphate <-> Geranyl diphosphate + diphosphate(3-) in the intracellular. GPPSYN-RXN (EC 2.5.1.1, 2.5.1.10, 2.5.1.29), encoded by Calkr_0990.
- Geranyl diphosphate + Isopentenyl diphosphate <-> diphosphate(3-) + Farnesyl diphosphate in the intracellular. Geranyl-diphosphate:isopentenyl-diphosphate geranyltrans-transferase (EC 2.5.1.1, 2.5.1.10, 2.5.1.29), encoded by Calkr_0990.
- Farnesyl diphosphate + 8 Isopentenyl diphosphate <-> 8 diphosphate(3-) + Undecaprenyl diphosphate in the intracellular. (2E,6E)-farnesyl-diphosphate:isopentenyl-diphosphate cistransferase (adding 8 isopentenyl units) (EC 2.5.1.31), encoded by Calkr_0860 or MetaCyc_GI3P_883_MONOMER.
- Farnesyl diphosphate + Isopentenyl diphosphate <-> diphosphate(3-) + Geranylgeranyl diphosphate in the intracellular. trans,trans-Farnesyl-diphosphate:isopentenyl-diphosphate farnesyltranstransferase (EC 2.5.1.29), encoded by Calkr_0990.